DTTP biosynthesis in Pseudoramibacter porci

Class: Pyrimidine metabolism. Proteins placed by automatic annotation (unreviewed entries).

Member: thymidylate synthase (FAD) (EC 2.1.1.148). Genes: thyX (FYJ52_00925, A0A7X2T8Y3)
  dUMP + (6R)-5,10-methylene-5,6,7,8-tetrahydrofolate + NADPH + H(+) = dTMP + (6S)-5,6,7,8-tetrahydrofolate + NADP(+) [RHEA:29043]
